A KEGG organism pathway
Organism: Actinomyces oris (Prokaryotes > Bacteria > Actinomycetota > Actinomyces)
Projected from a reference pathway through KEGG orthologs, so not all of it need apply to this organism.

[Reaction sequence 1 (genes listed for only part of it)]
1) Phosphatidate => CDP-diacylglycerol. CTP + Phosphatidate <=> Diphosphate + CDP-diacylglycerol (R01799, EC 2.7.7.41). Catalysed by phosphatidate cytidylyltransferase: AXE84_09790, AXE84_09335.
2) CDP-diacylglycerol => Phosphatidylserine. CDP-diacylglycerol + L-Serine <=> CMP + Phosphatidylserine (R01800, EC 2.7.8.8). Catalysed by CDP-diacylglycerol---serine O-phosphatidyltransferase: AXE84_06400.
3) Phosphatidylserine => Phosphatidylethanolamine. Reaction R02055. No gene is listed for this step.

[Further reactions]
  1,2-Diacyl-sn-glycerol => Phosphatidate. ATP + 1,2-Diacyl-sn-glycerol <=> ADP + Phosphatidate (R02240, EC 2.7.1.107). Catalysed by diacylglycerol kinase (ATP): AXE84_11055, AXE84_03835, AXE84_04645.
  sn-Glycero-3-phosphocholine => sn-Glycerol 3-phosphate + Choline. sn-Glycero-3-phosphocholine + H2O <=> Choline + sn-Glycerol 3-phosphate (R01030, EC 3.1.4.46). Catalysed by glycerophosphoryl diester phosphodiesterase: AXE84_10755, AXE84_08315.
  sn-Glycerol 3-phosphate <=> Glycerone phosphate. sn-Glycerol 3-phosphate + NAD+ <=> Glycerone phosphate + NADH + H+ (R00842, EC 1.1.1.94). Catalysed by glycerol-3-phosphate dehydrogenase (NAD(P)+): AXE84_00220.
  1-Acyl-sn-glycerol 3-phosphate => Phosphatidate. Phosphatidate + CoA <=> 1-Acyl-sn-glycerol 3-phosphate + Acyl-CoA (R02241, EC 2.3.1.51). Catalysed by 1-acyl-sn-glycerol-3-phosphate acyltransferase: AXE84_09785, AXE84_11825.
  sn-Glycerol 3-phosphate <=> Glycerone phosphate. sn-Glycerol 3-phosphate + NADP+ <=> Glycerone phosphate + NADPH + H+ (R00844, EC 1.1.1.94). Catalysed by glycerol-3-phosphate dehydrogenase (NAD(P)+): AXE84_00220.
  sn-Glycerol 3-phosphate <=> Glycerone phosphate. sn-Glycerol 3-phosphate + FAD <=> Glycerone phosphate + FADH2 (R00848, EC 1.1.5.3). Catalysed by glycerol-3-phosphate dehydrogenase: AXE84_02450.
  sn-Glycerol 3-phosphate => CDP-glycerol. CTP + sn-Glycerol 3-phosphate <=> Diphosphate + CDP-glycerol (R00856, EC 2.7.7.39). Catalysed by glycerol-3-phosphate cytidylyltransferase: AXE84_00780, AXE84_00840, AXE84_06385.
  sn-Glycero-3-phosphoethanolamine => Ethanolamine + sn-Glycerol 3-phosphate. sn-Glycero-3-phosphoethanolamine + H2O <=> Ethanolamine + sn-Glycerol 3-phosphate (R01470, EC 3.1.4.46). Catalysed by glycerophosphoryl diester phosphodiesterase: AXE84_10755, AXE84_08315.
  CDP-diacylglycerol => Phosphatidylglycerophosphate. CDP-diacylglycerol + sn-Glycerol 3-phosphate <=> CMP + Phosphatidylglycerophosphate (R01801, EC 2.7.8.5). Catalysed by CDP-diacylglycerol---glycerol-3-phosphate 3-phosphatidyltransferase: AXE84_00390.
  Phosphatidylglycerol => Cardiolipin. 2 Phosphatidylglycerol <=> Cardiolipin + Glycerol (R07390, EC 2.7.8.-). Catalysed by cardiolipin synthase A/B: AXE84_03480.
  CDP-diacylglycerol => Phosphatidylcholine. CDP-diacylglycerol + Choline <=> CMP + Phosphatidylcholine (R05794, EC 2.7.8.24). Catalysed by phosphatidylcholine synthase: AXE84_03120.

Name of this pathway: Glycerophospholipid metabolism - Actinomyces oris
KEGG pathway aos00564
Class: Metabolism > Lipid metabolism
